A KEGG organism pathway
Organism: Cydia strobilella (spruce-seed moth) (Eukaryotes > Animals > Insects > Lepidoptera)
Derived from the reference map by orthology, which does not show that the pathway is active here.

[Reactions]
Phenylpyruvate <=> L-Phenylalanine. L-Phenylalanine + 2-Oxoglutarate <=> Phenylpyruvate + L-Glutamate (R00694, EC 2.6.1.1, 2.6.1.5). Catalysed by tyrosine aminotransferase: Tat (134740668); aspartate aminotransferase, cytoplasmic: Got1 (134754353); aspartate aminotransferase, mitochondrial: Got2 (134740778).
Phenylpyruvate => 2-Hydroxyphenylacetate. Phenylpyruvate + Oxygen <=> 2-Hydroxyphenylacetate + CO2 (R01372, EC 1.13.11.27). Catalysed by 4-hydroxyphenylpyruvate dioxygenase: 134745755, 134745908.
Phenylpyruvate <=> 2-Hydroxy-3-phenylpropenoate (R01378, EC 5.3.2.1). Catalysed by phenylpyruvate tautomerase: Mif (134750158), 134754127.
L-Phenylalanine => Phenethylamine. L-Phenylalanine <=> Phenethylamine + CO2 (R00699, EC 4.1.1.28). Catalysed by aromatic-L-amino-acid/L-tryptophan decarboxylase: amd (134741060), 134741062.
Phenethylamine <=> Phenylacetaldehyde. Phenethylamine + Oxygen + H2O <=> Phenylacetaldehyde + Ammonia + Hydrogen peroxide (R02613, EC 1.4.3.4). Catalysed by monoamine oxidase: shps (134755615).
L-Phenylalanine => L-Tyrosine. Tetrahydrobiopterin + L-Phenylalanine + Oxygen <=> Dihydrobiopterin + L-Tyrosine + H2O (R01795, EC 1.14.16.1). Catalysed by phenylalanine-4-hydroxylase: 134754333.

Name of this pathway: Phenylalanine metabolism - Cydia strobilella (spruce-seed moth)
KEGG pathway cstb00360
Class: Metabolism > Amino acid metabolism
